Flp/Tad pili in Infirmifilum uzonense 1807-2

Genome GCF_000993805.1 (Crenarchaeota); 1 of 12 orthologous groups present.

- TadB, Flp/Tad pilus assembly platform protein TadB (COG4965): MA03_RS03810 (WP_052884007.1, 303 aa)
Not found in this genome: CpaA (COG4960), CpaB (COG3745), CpaC (COG4964), CpaE (COG4963), CpaF (COG4962), Flp (COG3847), RcpB (COG6008), TadC (COG2064), TadD (COG5010), TadE (COG4961), TadF (COG6007)
